MapMan bin: Multi-process regulation > phosphatidylinositol and inositol phosphate system > degradation
Species: Arabidopsis thaliana
Database: MapMan bin assignment (PLAZA 5.0)
Identifier: 27.5.2
Parent bin: Multi-process regulation > phosphatidylinositol and inositol phosphate system
Child terms with annotated genes: Multi-process regulation > phosphatidylinositol and inositol phosphate system > degradation > myo-inositol-1-phosphate phosphatase (1); Multi-process regulation > phosphatidylinositol and inositol phosphate system > degradation > inositol-phosphate monophosphatase (IMPL) (1); Multi-process regulation > phosphatidylinositol and inositol phosphate system > degradation > inositol-polyphosphate 1-phosphatase (SAL) (4); Multi-process regulation > phosphatidylinositol and inositol phosphate system > degradation > 5-phosphatase activities (15); Multi-process regulation > phosphatidylinositol and inositol phosphate system > degradation > phosphoinositide 3-phosphatase (PTEN) (3); Multi-process regulation > phosphatidylinositol and inositol phosphate system > degradation > phosphatidylinositol 3-phosphate phosphatase (MTM) (2); Multi-process regulation > phosphatidylinositol and inositol phosphate system > degradation > SAC phosphoinositide phosphatase activities (9); Multi-process regulation > phosphatidylinositol and inositol phosphate system > degradation > phosphatidylinositol phospholipase C (PI-PLC) (8)

Multi-process regulation > phosphatidylinositol and inositol phosphate system > degradation > myo-inositol-1-phosphate phosphatase (1):
VTC4

Multi-process regulation > phosphatidylinositol and inositol phosphate system > degradation > inositol-phosphate monophosphatase (IMPL) (1):
IMPL1

Multi-process regulation > phosphatidylinositol and inositol phosphate system > degradation > inositol-polyphosphate 1-phosphatase (SAL) (4):
- SAL2 (Inositol monophosphatase family protein)
- AT5G09290 (Inositol monophosphatase family protein)
- SAL1 (SAL1 phosphatase-like protein)
- AT5G63990 (Inositol monophosphatase family protein)

Multi-process regulation > phosphatidylinositol and inositol phosphate system > degradation > 5-phosphatase activities (15):
- 5PTASE11 (inositol polyphosphate 5-phosphatase 11)
- 5PTase12 (Endonuclease/exonuclease/phosphatase family protein)
- 5PTASE13 (Endonuclease/exonuclease/phosphatase family protein)
- 5PTase14 (endonuclease/exonuclease/phosphatase family protein)
- AT1G71710 (DNAse I-like superfamily protein)
- AT2G01900 (DNAse I-like superfamily protein)
- AT2G37440 (DNAse I-like superfamily protein)
- AT3G63240 (DNAse I-like superfamily protein)
- AT5G04980 (DNAse I-like superfamily protein)
- BST1 (DNAse I-like superfamily protein)
- CVL1 (CVP2 like 1)
- CVP2 (DNAse I-like superfamily protein)
- FRA3 (Endonuclease/exonuclease/phosphatase family protein)
- IP5PI (inositol polyphosphate 5-phosphatase I)
- IP5PII (myo-inositol polyphosphate 5-phosphatase 2)

Multi-process regulation > phosphatidylinositol and inositol phosphate system > degradation > phosphoinositide 3-phosphatase (PTEN) (3):
PEN2 PEN3 PTEN1

Multi-process regulation > phosphatidylinositol and inositol phosphate system > degradation > phosphatidylinositol 3-phosphate phosphatase (MTM) (2):
- MTM1
- MTM2 (Myotubularin-like phosphatases II superfamily)

Multi-process regulation > phosphatidylinositol and inositol phosphate system > degradation > SAC phosphoinositide phosphatase activities (9):
- AT1G17340 (Phosphoinositide phosphatase family protein)
- AT3G14205 (Phosphoinositide phosphatase family protein)
- AT3G43220 (Phosphoinositide phosphatase family protein)
- AT5G20840 (Phosphoinositide phosphatase family protein)
- ATSAC1 (Phosphoinositide phosphatase family protein)
- ATSAC1B (Phosphoinositide phosphatase family protein)
- RHD4 (Phosphoinositide phosphatase family protein)
- SAC8 (SAC domain-containing protein 8)
- SAC9 (sacI homology domain-containing protein / WW domain-containing protein)

Multi-process regulation > phosphatidylinositol and inositol phosphate system > degradation > phosphatidylinositol phospholipase C (PI-PLC) (8):
AT2G40116 AT3G55940 PLC1 PLC2 PLC4 PLC5 PLC8 PLC9
